# Nucleotide excision repair - Pseudomonas thivervalensis
KEGG pathway pthv03420
Organism: Pseudomonas thivervalensis (Prokaryotes > Bacteria > other Gammaproteobacteria > Pseudomonas)
The steps and any description are KEGG's general ones. This genome's genes are matched to them by orthology.
Only part of this genome's gene assignments is listed here.
Class: Genetic Information Processing > Replication and repair

Nucleotide excision repair (NER) is a mechanism to recognize and repair bulky DNA damage caused by compounds, environmental carcinogens, and exposure to UV-light. In humans hereditary defects in the NER pathway are linked to at least three diseases: xeroderma pigmentosum (XP), Cockayne syndrome (CS), and trichothiodystrophy (TTD). The repair of damaged DNA involves at least 30 polypeptides within two different sub-pathways of NER known as transcription-coupled repair (TCR-NER) and global genome repair (GGR-NER). TCR refers to the expedited repair of lesions located in the actively transcribed strand of genes by RNA polymerase II (RNAP II). In GGR-NER the first step of damage recognition involves XPC-hHR23B complex together with XPE complex (in prokaryotes, uvrAB complex). The following steps of GGR-NER and TCR-NER are similar.

Genes
  uvrB (CE140_00330): excinuclease ABC subunit B [K03702]
